Chorismate biosynthesis in Roseobacter ponti

Class: Metabolic intermediate biosynthesis. Proteins placed by automatic annotation (unreviewed entries).

Sub-pathway: chorismate from D-erythrose 4-phosphate and phosphoenolpyruvate
Step 2 of 7: 3-dehydroquinate synthase (EC 4.2.3.4). Genes: aroB (G3256_09480, A0A858STT7)
  7-phospho-2-dehydro-3-deoxy-D-arabino-heptonate = 3-dehydroquinate + phosphate [RHEA:21968]
Step 3 of 7: 3-dehydroquinate dehydratase (EC 4.2.1.10). Genes: aroQ (G3256_08595, A0A858SRB3)
  3-dehydroquinate = 3-dehydroshikimate + H2O [RHEA:21096]
Step 4 of 7: shikimate dehydrogenase (NADP(+)) (EC 1.1.1.25). Genes: aroE (G3256_00360, A0A858SLV8)
  shikimate + NADP(+) = 3-dehydroshikimate + NADPH + H(+) [RHEA:17737]
Step 5 of 7: shikimate kinase (EC 2.7.1.71). Genes: aroK (G3256_09485, A0A858SR84), aroK (G3256_16595, A0A858SVB8)
  shikimate + ATP = 3-phosphoshikimate + ADP + H(+) [RHEA:13121]
Step 6 of 7: 3-phosphoshikimate 1-carboxyvinyltransferase (EC 2.5.1.19). Genes: aroA (G3256_13610, A0A858SXF3)
  3-phosphoshikimate + phosphoenolpyruvate = 5-O-(1-carboxyvinyl)-3-phosphoshikimate + phosphate [RHEA:21256]
Step 7 of 7: chorismate synthase (EC 4.2.3.5). Genes: aroC (G3256_17905, A0A858SZ37)
  5-O-(1-carboxyvinyl)-3-phosphoshikimate = chorismate + phosphate [RHEA:21020]
